Organism: Neisseria brasiliensis. Proteins placed by automatic annotation (unreviewed entries).

Sub-pathway: D-glyceraldehyde 3-phosphate and glycerone phosphate from D-glucose
Step 2 of 4: glucose-6-phosphate isomerase (EC 5.3.1.9). Genes: pgi (GJU80_04975, A0A5Q3RYB7), pgi (GJU80_09585, A0A7X2GZR1)
  alpha-D-glucose 6-phosphate = beta-D-fructose 6-phosphate [RHEA:11816]
Step 4 of 4: fructose-bisphosphate aldolase (EC 4.1.2.13). Genes: GJU80_03865 (A0A5Q3RWR4)
  beta-D-fructose 1,6-bisphosphate = D-glyceraldehyde 3-phosphate + dihydroxyacetone phosphate [RHEA:14729]

Sub-pathway: D-glyceraldehyde 3-phosphate from glycerone phosphate
Step 1 of 1: triose-phosphate isomerase (EC 5.3.1.1). Genes: tpiA (GJU80_07445, A0A7X2GYG9)
  D-glyceraldehyde 3-phosphate = dihydroxyacetone phosphate [RHEA:18585]

Sub-pathway: pyruvate from D-glyceraldehyde 3-phosphate
Step 2 of 5: phosphoglycerate kinase (EC 2.7.2.3). Genes: pgk (GJU80_06190, A0A5Q3RYL6)
  (2R)-3-phosphoglycerate + ATP = (2R)-3-phospho-glyceroyl phosphate + ADP [RHEA:14801]
Step 3 of 5: phosphoglycerate mutase (2,3-diphosphoglycerate-dependent) (EC 5.4.2.11); phosphoglycerate mutase (2,3-diphosphoglycerate-independent) (EC 5.4.2.12). Genes: gpmA (GJU80_04555, A0A5Q3RY22)
  (2R)-2-phosphoglycerate = (2R)-3-phosphoglycerate [RHEA:15901]
Step 4 of 5: phosphopyruvate hydratase (EC 4.2.1.11). Genes: eno (GJU80_12315, A0A5Q3S6J0)
  (2R)-2-phosphoglycerate = phosphoenolpyruvate + H2O [RHEA:10164]
Step 5 of 5: pyruvate kinase (EC 2.7.1.40). Genes: pyk (GJU80_06600, A0A5Q3RYN0)
  pyruvate + ATP = phosphoenolpyruvate + ADP + H(+) [RHEA:18157]

Pathway: glycolysis (carbohydrate degradation) in Neisseria brasiliensis.
